Organism: Marvinbryantia formatexigens DSM 14469. Proteins placed by automatic annotation (unreviewed entries).

Sub-pathway: D-glyceraldehyde 3-phosphate and glycerone phosphate from D-glucose
Step 2 of 4: glucose-6-phosphate isomerase (EC 5.3.1.9). Genes: pgi (BRYFOR_05038, C6L8U9)
  alpha-D-glucose 6-phosphate = beta-D-fructose 6-phosphate [RHEA:11816]
Step 3 of 4: diphosphate--fructose-6-phosphate 1-phosphotransferase (EC 2.7.1.90). Genes: pfp (BRYFOR_07791, C6LGN1), pfp (BRYFOR_07866, C6LGV6)
  beta-D-fructose 6-phosphate + diphosphate = beta-D-fructose 1,6-bisphosphate + phosphate + H(+) [RHEA:13613]
Step 3 of 4: 6-phosphofructokinase (EC 2.7.1.11). Genes: pfkA (BRYFOR_06764, C6LDR5), pfkA (BRYFOR_09645, C6LLU6)
  beta-D-fructose 6-phosphate + ATP = beta-D-fructose 1,6-bisphosphate + ADP + H(+) [RHEA:16109]

Sub-pathway: D-glyceraldehyde 3-phosphate from glycerone phosphate
Step 1 of 1: triose-phosphate isomerase (EC 5.3.1.1). Genes: tpiA (BRYFOR_07792, C6LGN2), tpiA (BRYFOR_08790, C6LJF4)
  D-glyceraldehyde 3-phosphate = dihydroxyacetone phosphate [RHEA:18585]

Sub-pathway: pyruvate from D-glyceraldehyde 3-phosphate
Step 2 of 5: phosphoglycerate kinase (EC 2.7.2.3). Genes: pgk (BRYFOR_08789, C6LJF3)
  (2R)-3-phosphoglycerate + ATP = (2R)-3-phospho-glyceroyl phosphate + ADP [RHEA:14801]
Step 3 of 5: phosphoglycerate mutase (2,3-diphosphoglycerate-dependent) (EC 5.4.2.11); phosphoglycerate mutase (2,3-diphosphoglycerate-independent) (EC 5.4.2.12). Genes: gpmI (BRYFOR_08627, C6LIZ3)
  (2R)-2-phosphoglycerate = (2R)-3-phosphoglycerate [RHEA:15901]
Step 4 of 5: phosphopyruvate hydratase (EC 4.2.1.11). Genes: eno (BRYFOR_07845, C6LGT5), eno (BRYFOR_08624, C6LIZ0)
  (2R)-2-phosphoglycerate = phosphoenolpyruvate + H2O [RHEA:10164]
Step 5 of 5: pyruvate kinase (EC 2.7.1.40). Genes: pyk (BRYFOR_09224, C6LKM8)
  pyruvate + ATP = phosphoenolpyruvate + ADP + H(+) [RHEA:18157]

Pathway: glycolysis (carbohydrate degradation) in Marvinbryantia formatexigens DSM 14469.
